One subsystem of Path2Models BMID000000142580, a genome-scale metabolic model of Thermus sp. CCB_US3_UF1: 4 reactions and 2 genes.
The model assigns no subsystems; reactions are grouped by the KEGG pathway of their KEGG reaction, so a group may be only a fragment of its pathway. Arrows are two-way because the pipeline did not curate directions.

reaction | equation | compartment | EC | gene rule | PMID
protein N6-(octanoyl)lysine:sulfur sulfurtransferase | 2 5'-deoxyadenosine + 2 L-methionine zwitterion + a [lipoyl-carrier protein] N6-lipoyl-L-lysine ⇌ 2 S-adenosyl-L-methionine + Protein N6-(octanoyl)lysine + 2 a sulfur acceptor | intracellular | 2.8.1.8 | TCCBUS3UF1_20490 | -
octanoyl-[acp]:protein N6-octanoyltransferase | apoprotein + octanoyl-[acyl-carrier protein] ⇌ Protein N6-(octanoyl)lysine + holo-[acyl-carrier protein] | intracellular | 2.3.1.181 | TCCBUS3UF1_20510 | -
lipoyl-[acp]:protein N6-lipoyltransferase | holo-[acyl-carrier protein] + a [lipoyl-carrier protein] N6-lipoyl-L-lysine ⇌ Lipoyl-[acp] + apoprotein | intracellular | 2.3.1.181 | TCCBUS3UF1_20510 | -
octanoyl-[acp]:sulfur sulfurtransferase | 2 5'-deoxyadenosine + 2 L-methionine zwitterion + Lipoyl-[acp] ⇌ 2 S-adenosyl-L-methionine + 2 a sulfur acceptor + octanoyl-[acyl-carrier protein] | intracellular | 2.8.1.8 | TCCBUS3UF1_20490 | -

Genes: TCCBUS3UF1_20490, TCCBUS3UF1_20510

Subsystem: Lipoic acid metabolism